DTTP biosynthesis in Botryotinia convoluta

Class: Pyrimidine metabolism. Proteins placed by automatic annotation (unreviewed entries).

Member: thymidylate synthase (EC 2.1.1.45). Genes: BCON_0154g00010 (A0A4Z1HX86)
  dUMP + (6R)-5,10-methylene-5,6,7,8-tetrahydrofolate = 7,8-dihydrofolate + dTMP [RHEA:12104]
